Formaldehyde degradation in Xanthomonas theicola

Class: One-carbon metabolism. Proteins placed by automatic annotation (unreviewed entries).

Sub-pathway: formate from formaldehyde (glutathione route)
Step 1 of 3: S-(hydroxymethyl)glutathione synthase (EC 4.4.1.22). Genes: gfa (XthCFBP4691_03700, A0A2S6ZJR9)
  S-(hydroxymethyl)glutathione = glutathione + formaldehyde [RHEA:22488]
